TRNA-queuosine biosynthesis in Stenotrophomonas terrae

Class: tRNA modification. Proteins placed by automatic annotation (unreviewed entries).

Member: preQ1 synthase (EC 1.7.1.13). Genes: queF (ABB27_07745, A0A0R0CEM6)
  7-aminomethyl-7-carbaguanine + 2 NADP(+) = 7-cyano-7-carbaguanine + 2 NADPH + 3 H(+) [RHEA:13409]
Member: S-adenosylmethionine:tRNA ribosyltransferase-isomerase (EC 2.4.99.17). Genes: queA (ABB27_16700, A0A0R0C449)
  7-aminomethyl-7-carbaguanosine(34) in tRNA + S-adenosyl-L-methionine = epoxyqueuosine(34) in tRNA + adenine + L-methionine + 2 H(+) [RHEA:32155]
Member: epoxyqueuosine reductase (EC 1.17.99.6). Genes: queG (ABB27_18050, A0A0R0C816)
  epoxyqueuosine(34) in tRNA + AH2 = queuosine(34) in tRNA + A + H2O [RHEA:32159]
